# Chromatin organisation > post-translational histone modification > histone lysine methylation > class-I histone methyltransferase activities > PRC2 histone methylation complex > VRN/FIS/EMF core subcomplexes > component EMF2/VRN2/FIS2

Organism: Daucus carota
Source: MapMan bin assignment (PLAZA 5.0)

Genes assigned to this bin (2):
- DCAR_009458
- DCAR_018073

Identifier: 12.3.3.2.1.1.3
Parent bin: Chromatin organisation > post-translational histone modification > histone lysine methylation > class-I histone methyltransferase activities > PRC2 histone methylation complex > VRN/FIS/EMF core subcomplexes
